# Bacterial secretion system - Microvirga sp. 17 mud 1-3
KEGG pathway miv03070
Organism: Microvirga sp. 17 mud 1-3 (Prokaryotes > Bacteria > Alphaproteobacteria > Microvirga)
The steps and any description are KEGG's general ones. This genome's genes are matched to them by orthology.
Class: Environmental Information Processing > Membrane transport

Gram-negative bacteria secrete a wide range of proteins whose functions include biogenesis of organelles, such as pilli and flagella, nutrient acquisition, virulence, and efflux of drugs and other toxins. Six distinct secretion systems have been shown to mediate protein export through the inner and outer membranes of Gram-negative bacteria. These pathways are highly conserved throughout the Gram-negative bacterial species. In Gram-positive bacteria, secreted proteins are commonly translocated across the single membrane by the Sec pathway or the two-arginine (Tat) pathway.

Genes
C4E04_11625: channel protein TolC [K12340]
C4E04_02450: HlyD family type I secretion periplasmic adaptor subunit [K11003]
C4E04_02455: peptidase C39 [K11004]
secD (C4E04_12320): protein translocase subunit SecD [K12257]
secF (C4E04_12315): protein translocase subunit SecF [K03074]
C4E04_07920: preprotein translocase subunit SecE [K03073]
C4E04_09935: preprotein translocase subunit SecG [K03075]
C4E04_08090: preprotein translocase subunit SecY [K03076]
yajC (C4E04_12325): preprotein translocase subunit YajC [K03210]
C4E04_04390: membrane protein insertase YidC [K03217]
C4E04_02820: preprotein translocase subunit SecA [K03070; EC 7.4.2.8]
C4E04_20060: signal recognition particle-docking protein FtsY [K03110]
C4E04_20475: protein-export chaperone SecB [K03071]
C4E04_00260: signal recognition particle protein [K03106; EC 3.6.5.4]
C4E04_12365: twin-arginine translocase TatA/TatE family subunit [K03116]
tatB (C4E04_12360): twin-arginine translocase subunit TatB [K03117]
tatC (C4E04_12355): twin-arginine translocase subunit TatC [K03118]
